Organism: Penicillium oxalicum 114-2. Proteins placed by automatic annotation (unreviewed entries).

Other members. Genes: PDE_01492 (S7Z7K3)

Pathway: L-lysine degradation via saccharopine pathway (amino-acid degradation) in Penicillium oxalicum 114-2.
